Methylglyoxal degradation in Neomonachus schauinslandi

Class: Secondary metabolite metabolism. Proteins placed by automatic annotation (unreviewed entries).

Sub-pathway: (R)-lactate from methylglyoxal
Step 1 of 2: lactoylglutathione lyase (EC 4.4.1.5). Genes: GLO1 (A0A2Y9GM38)
  (R)-S-lactoylglutathione = methylglyoxal + glutathione [RHEA:19069]
